Organism: Glycine max
Source: MapMan bin assignment (MapMan store resource 533)

Genes assigned to this bin (2):
- LOC100811603 (ATPase GET3B)
- LOC100819315 (ATPase GET3B)

MapMan bin: Protein translocation > chloroplast > thylakoid tail-anchored protein insertion system > targeting factor (GET3B/C)
Identifier: 23.1.8.1
Parent bin: Protein translocation > chloroplast > thylakoid tail-anchored protein insertion system
